One subsystem of EMBL GEMs Corynebacterium phocae M408 89 1, a genome-scale metabolic model of Corynebacterium phocae M408 89 1: 4 reactions and 5 genes.
The model file names no subsystems; reactions are grouped by the subsystem or pathway that their identifiers have in BiGG, VMH, KEGG or MetaCyc, so a group may be only a fragment of its pathway.

reaction | equation | compartment | EC | gene rule | PMID
Inorganic diphosphatase | H2O + Diphosphate -> H+ + 2 Phosphate | cytosol | 3.6.1.1 | WP_075734801.1 or WP_075734808.1 or WP_075736701.1 | -
Inorganic triphosphatase | H2O + Inorganic triphosphate -> H+ + Phosphate + Diphosphate | cytosol | 3.6.1.25 | WP_075734801.1 | -
Phosphoenolpyruvate carboxylase | CO2 + H2O + Phosphoenolpyruvate -> H+ + Oxaloacetate + Phosphate | cytosol | 4.1.1.31 | WP_075735413.1 | -
Phosphoenolpyruvate carboxykinase | ATP + Oxaloacetate -> ADP + CO2 + Phosphoenolpyruvate | cytosol | 4.1.1.49 | WP_075735914.1 | -

Subsystem: Anaplerotic Reactions